MapMan bin: Photosynthesis > photophosphorylation > photosystem I > LHC-I complex > component LHCa2
Species: Carica papaya
Database: MapMan bin assignment (PLAZA 5.0)
Identifier: 1.1.4.1.2
Parent bin: Photosynthesis > photophosphorylation > photosystem I > LHC-I complex

Genes assigned to this bin (1):
- Cpa.g.sc43.56
